Pentose phosphate pathway in Pelagibacterium lacus

Class: Carbohydrate degradation. Proteins placed by automatic annotation (unreviewed entries).

Sub-pathway: D-ribose 5-phosphate from D-ribulose 5-phosphate (non-oxidative stage)
Step 1 of 1: ribose-5-phosphate isomerase (EC 5.3.1.6). Genes: rpiA (DVH29_00060, A0A369W7S3)
  aldehydo-D-ribose 5-phosphate = D-ribulose 5-phosphate [RHEA:14657]

Sub-pathway: D-glyceraldehyde 3-phosphate and beta-D-fructose 6-phosphate from D-ribose 5-phosphate and D-xylulose 5-phosphate (non-oxidative stage)
Step 2 of 3: transaldolase (EC 2.2.1.2). Genes: fsa (DVH29_13795, A0A369W038), tal (DVH29_11400, A0A369W1P6)
  D-sedoheptulose 7-phosphate + D-glyceraldehyde 3-phosphate = D-erythrose 4-phosphate + beta-D-fructose 6-phosphate [RHEA:17053]

Sub-pathway: D-ribulose 5-phosphate from D-glucose 6-phosphate (oxidative stage)
Step 1 of 3: glucose-6-phosphate dehydrogenase (NADP(+)) (EC 1.1.1.49); glucose-6-phosphate dehydrogenase [NAD(P)(+)] (EC 1.1.1.363). Genes: zwf (DVH29_03370, A0A369W5P0), zwf (DVH29_11415, A0A369W8T3)
  D-glucose 6-phosphate + NADP(+) = 6-phospho-D-glucono-1,5-lactone + NADPH + H(+) [RHEA:15841]
Step 2 of 3: 6-phosphogluconolactonase (EC 3.1.1.31). Genes: pgl (DVH29_03375, A0A369W818)
  6-phospho-D-glucono-1,5-lactone + H2O = 6-phospho-D-gluconate + H(+) [RHEA:12556]
Step 3 of 3: phosphogluconate dehydrogenase (NADP(+)-dependent, decarboxylating) (EC 1.1.1.44). Genes: DVH29_11420 (A0A369W5D8), DVH29_02715 (A0A369W8Z4)
  6-phospho-D-gluconate + NADP(+) = D-ribulose 5-phosphate + CO2 + NADPH [RHEA:10116]
